Pathway: Sphingolipid metabolism - Cronobacter universalis
KEGG pathway cui00600
Organism: Cronobacter universalis (Prokaryotes > Bacteria > Enterobacteria > Cronobacter)
Derived from the reference map by orthology, which does not show that the pathway is active here.
Class: Metabolism > Lipid metabolism

[Reactions]
- Digalactosylceramide => Galactosylceramide. Digalactosylceramide + H2O <=> Galactosylceramide + D-Galactose (R04019, EC 3.2.1.22). Catalysed by alpha-galactosidase: AFK65_00540.
- Lactosylceramide => Glucosylceramide. Lactosylceramide + H2O <=> Glucosylceramide + D-Galactose (R03355, EC 3.2.1.23). Catalysed by beta-galactosidase: lacZ (AFK65_04420).
- Gangliotriaosylceramide-II3 sulfate => Lactosylceramide sulfate. Gangliotriaosylceramide-II3 sulfate + H2O <=> Lactosylceramide sulfate + N-Acetyl-D-galactosamine (R12963, EC 3.2.1.52). Catalysed by hexosaminidase: AFK65_05955.
- Globoside => alpha-D-Galactosyl-(1->4)-beta-D-galactosyl-(1->4)-beta-D-glucosyl-(1<->1)-ceramide. alpha-D-Galactosyl-(1->4)-beta-D-galactosyl-(1->4)-beta-D-glucosyl-(1<->1)-ceramide + N-Acetyl-D-galactosamine <=> Globoside + H2O (R04184, EC 3.2.1.52). Catalysed by hexosaminidase: AFK65_05955.
- alpha-D-Galactosyl-(1->4)-beta-D-galactosyl-(1->4)-beta-D-glucosyl-(1<->1)-ceramide => Lactosylceramide. alpha-D-Galactosyl-(1->4)-beta-D-galactosyl-(1->4)-beta-D-glucosyl-(1<->1)-ceramide + H2O <=> D-Galactose + Lactosylceramide (R03618, EC 3.2.1.22). Catalysed by alpha-galactosidase: AFK65_00540.
- N-Acetyl-D-galactosaminyl-(N-acetylneuraminyl)-D-galactosyl-D-glucosylceramide => GM3. N-Acetyl-D-galactosaminyl-(N-acetylneuraminyl)-D-galactosyl-D-glucosylceramide + H2O <=> GM3 + N-Acetyl-D-galactosamine (R04586, EC 3.2.1.52). Catalysed by hexosaminidase: AFK65_05955.
- GA2 => Lactosylceramide. GA2 + H2O <=> Lactosylceramide + N-Acetyl-D-galactosamine (R03492, EC 3.2.1.52). Catalysed by hexosaminidase: AFK65_05955.

[Compounds on the reference map, across all species]
L-Serine; Palmitoyl-CoA; N-Acylsphingosine; Sphingosine; Ethanolamine phosphate; Sphingomyelin; Sphinganine; Sphinganine 1-phosphate; Glucosylceramide; Lactosylceramide; Psychosine; Galactosylceramide; 3-Dehydrosphinganine; Ceramide 1-phosphate; D-Glucosylsphingosine; Globoside; Lactosylceramide sulfate; Sphingosyl-phosphocholine; GM3; alpha-D-Galactosyl-(1->4)-beta-D-galactosyl-(1->4)-beta-D-glucosyl-(1<->1)-ceramide; N-Acetyl-D-galactosaminyl-(N-acetylneuraminyl)-D-galactosyl-D-glucosylceramide; D-Galactosyl-N-acetyl-D-galactosaminyl-(N-acetylneuraminyl)-D-galactosyl-D-glucosylceramide; Ceramide 2-aminoethylphosphonate; Ceramide phosphoethanolamine; Sphingosine 1-phosphate; Sulfatide; Digalactosylceramide; Digalactosylceramide sulfate; GM4; GA2; GA1; Dihydroceramide; Phytosphingosine; Phytoceramide; Gangliotriaosylceramide-II3 sulfate

[Related pathways]
- Glycine, serine and threonine metabolism
